N(7)-methylguanine-tRNA biosynthesis in Tannerella sp. oral taxon BU063 isolate Cell 6/7/9

Class: tRNA modification. Proteins placed by automatic annotation (unreviewed entries).

Member: tRNA (guanine(46)-N(7))-methyltransferase (EC 2.1.1.33). Genes: trmB (T231_07055, W2CUB9)
  guanosine(46) in tRNA + S-adenosyl-L-methionine = N(7)-methylguanosine(46) in tRNA + S-adenosyl-L-homocysteine [RHEA:42708]
